One subsystem of EMBL GEMs Photobacterium jeanii R 40508, a genome-scale metabolic model of Photobacterium jeanii R 40508: 14 reactions and 15 genes.
The model file names no subsystems; reactions are grouped by the subsystem or pathway that their identifiers have in BiGG, VMH, KEGG or MetaCyc, so a group may be only a fragment of its pathway.

- Dopamine + H2O + O2 → 3,4-Dihydroxyphenylacetaldehyde + Hydrogen peroxide + Ammonium in the periplasm. 4-(2-Aminoethyl)-1,2-benzenediol:oxygen oxidoreductase(deaminating)(flavin-containing) (EC 1.4.99.4), no gene assigned.
- Allantoin + H2O → Allantoate + H+ in the cytosol. Allantoinase (EC 3.5.2.5), no gene assigned.
- ATP + CO2 + Ammonium ⇌ ADP + Carbamoyl phosphate + 2 H+ in the cytosol. Carbamate kinase (EC 2.7.2.2), encoded by WP_068326563.1.
- CO2 + 5,10-Methylenetetrahydrofolate + NADH + Ammonium → Glycine + NAD+ + 5,6,7,8-Tetrahydrofolate in the cytosol. GLYCL 2 (EC 2.1.2.10), encoded by WP_068336073.1.
- H+ + NADH + 2 Nitric oxide → H2O + Nitrous oxide + NAD+ in the cytosol. NADH:flavorubredoxin oxidoreductase (EC 1.7.1.14), encoded by WP_068328963.1 and WP_068328973.1.
- H+ + Nitrous oxide + NADH → H2O + NAD+ + Nitrogen in the cytosol. Nitrous oxide reductase (nadh) (EC 1.7.99.6), encoded by WP_068331980.1.
- Ubiquinol-8 [cytosol] + Nitrate [periplasm] → Ubiquinone-8 [cytosol] + H2O [periplasm] + Nitrite [periplasm]. Nitrate reductase (Ubiquinol-8), encoded by WP_068331552.1 and WP_068331554.1 and WP_068331555.1.
- 3 Ubiquinol-8 [cytosol] + 2 H+ [periplasm] + Nitrite [periplasm] → 3 Ubiquinone-8 [cytosol] + 2 H2O [periplasm] + Ammonium [periplasm]. Nitrite Reductase (Ubiquinole-8, periplasm), encoded by WP_068332271.1 and WP_068332274.1 and WP_068332278.1 and WP_084406620.1.
- 3 Menaquinol 8 [cytosol] + 2 H+ [periplasm] + Nitrite [periplasm] → 3 Menaquinone 8 [cytosol] + 2 H2O [periplasm] + Ammonium [periplasm]. Nitrite Reductase (Menaquinole-8, periplasm), encoded by WP_068332271.1 and WP_068332274.1 and WP_068332278.1 and WP_084406620.1.
- Menaquinol 8 [cytosol] + Nitrate [periplasm] → Menaquinone 8 [cytosol] + H2O [periplasm] + Nitrite [periplasm]. Nitrate reductase (Menaquinol-8) (periplasm) (EC 1.7.99.4), encoded by WP_068331552.1 and WP_068331554.1 and WP_068331555.1.
- NADH + 2 Nitric oxide + 2 O2 → H+ + NAD+ + 2 Nitrate in the cytosol. Nitric oxide dioxygenase (EC 1.14.12.17), encoded by WP_068325955.1.
- NADPH + 2 Nitric oxide + 2 O2 → H+ + NADP+ + 2 Nitrate in the cytosol. Nitric oxide dioxygenase (EC 1.14.12.17), encoded by WP_068325955.1.
- Menaquinol 8 [cytosol] + 2 Nitric oxide [periplasm] → Menaquinone 8 [cytosol] + H2O [periplasm] + Nitrous oxide [periplasm]. Nitric Oxide reductase (cytochrome b) periplasmic, encoded by WP_068332895.1.
- 2 H+ + H2O + (-)-Ureidoglycolate → CO2 + Glyoxylate + 2 Ammonium in the cytosol. Ureidoglycolate hydrolase (EC 3.5.3.19), encoded by WP_068330766.1.

Genes: WP_068326563.1, WP_068336073.1, WP_068331980.1, WP_068328963.1, WP_068328973.1, WP_068331552.1, WP_068331554.1, WP_068331555.1, WP_068325955.1, WP_068332895.1, WP_068332271.1, WP_068332274.1, WP_068332278.1, WP_084406620.1, WP_068330766.1

Subsystem: Nitrogen metabolism